Pathway: ABC transporters - Mesorhizobium jarvisii
KEGG pathway mjr02010
Organism: Mesorhizobium jarvisii (Prokaryotes > Bacteria > Alphaproteobacteria > Mesorhizobium)
The steps and any description are KEGG's general ones. This genome's genes are matched to them by orthology.
Class: Environmental Information Processing > Membrane transport

Interactions and regulation (reference wiring, genes placed by orthology)
- Sulfate/Thiosulfate is linked to the complex of EB229_18250 [cysA] + cysW + cysT + EB229_18235 [cysP] (relation type not given).
- Orthophosphate is linked to the complex of EB229_07325 [pstB] + pstA + pstC + pstS (relation type not given).
- Nitrate/Nitrite/Cyanate is linked to the complex of EB229_10575 [nrtC] + ntrB (relation type not given).
- Orthophosphoric monoester is linked to the complex of phnC + phnE + phnD/EB229_34390 [phnD] (relation type not given).
- Lipopolysaccharide is linked to the complex of EB229_28445 [wzt] + EB229_28440 [wzm] (relation type not given).
- Taurine is linked to the complex of EB229_04340 [tauB] + EB229_04335 [tauC] + tauA (relation type not given).
- Alkanesulfonate is linked to the complex of EB229_26910 [ssuB] + EB229_26905 [ssuC] + EB229_26915 [ssuA] (relation type not given).
- Lipo-oligosaccharide is linked to the complex of nodI + EB229_31815 [nodJ] (relation type not given).
- Spermidine/Putrescine is linked to the complex of EB229_05625 [potA] group (EB229_05625 [potA], EB229_07515 [potA], EB229_10450 [potA], EB229_16935 [potA], EB229_17995 [potA], EB229_23900 [potA], EB229_29430 [potA], EB229_30270 [potA]) + EB229_05635 [potB] group (EB229_05635 [potB], EB229_07525 [potB], EB229_10455 [potB], EB229_16950 [potB], EB229_17985 [potB], EB229_23890 [potB], EB229_29455 [potB], EB229_30275 [potB]) + EB229_05630 [potC] group (EB229_05630 [potC], EB229_07520 [potC], EB229_10460 [potC], EB229_16945 [potC], EB229_17990 [potC], EB229_23895 [potC], EB229_29450 [potC], EB229_30280 [potC]) + EB229_05640 [potD] group (EB229_05640 [potD], EB229_07495 [potD], EB229_07505 [potD], EB229_10465 [potD], EB229_16940 [potD], EB229_17980 [potD], EB229_23885 [potD], EB229_23920 [potD], EB229_29445 [potD]) (relation type not given).
- Thiamine is linked to the complex of thiQ + thiP + EB229_06720 [thiB] (relation type not given).
- Fe3+ is linked to the complex of EB229_07695 [afuC]/EB229_08205 [afuC] + EB229_07690 [afuB]/EB229_08210 [afuB] + EB229_07685 [afuA]/EB229_08215 [afuA] (relation type not given).
- Molybdate is linked to the complex of modC + EB229_19055 [modB] + EB229_19050 [modA] (relation type not given).
- L-Cystine is linked to the complex of EB229_06760 [tcyC] + EB229_06755 [tcyB] + EB229_06750 [tcyA] (relation type not given).
- L-Amino acid is linked to the complex of EB229_26700 [aapP] + EB229_26705 [aapM] + EB229_26710 [aapQ] + EB229_26715 [aapJ] (relation type not given).
- Lipoprotein is linked to the complex of EB229_19560 [lolD] + EB229_19555 [lolC_E_F] (relation type not given).
- Putrescine is linked to the complex of EB229_13060 [potI] + EB229_13050 [potG] + EB229_13045 [potF] + EB229_13055 [potH] (relation type not given).
- Lipopolysaccharide is linked to the complex of lptB + lptG + lptF (relation type not given).
- Heme is linked to the complex of ccmA + ccmB + EB229_25975 [ccmC] (relation type not given).
- Maltose/Maltodextrin is linked to ugpC group (ugpC, EB229_03500 [malK], EB229_01115 [msmX], EB229_01120 [msmX], EB229_07845 [msmX], EB229_08695 [msmX], EB229_08715 [msmX], EB229_08725 [msmX], EB229_09795 [msmX], EB229_15725 [msmX], EB229_18090 [msmX], EB229_29860 [msmX], EB229_29865 [msmX], EB229_29920 [msmX], EB229_30075 [msmX]) (relation type not given).
- Betaine/Choline/L-Proline is linked to the complex of choV/EB229_29610 [proV] + choW/EB229_29615 [proW] + choX/EB229_29605 [proX] (relation type not given).
- Betaine/Choline/L-Proline is linked to the complex of EB229_25600 [opuA] + EB229_25595 [opuBD]/EB229_25605 [opuBD] + EB229_25610 [opuC] (relation type not given).
- Galactose oligosaccharide/Cyclomaltodextrin/Maltodextrin is linked to ugpC group (relation type not given).
- L-Valine/L-Leucine/L-Isoleucine is linked to the complex of EB229_01440 [livF] group (EB229_01440 [livF], EB229_02965 [livF], EB229_03375 [livF], EB229_06335 [livF], EB229_13570 [livF], EB229_13720 [livF], EB229_15640 [livF], EB229_15680 [livF], EB229_30215 [livF], EB229_30325 [livF], EB229_30985 [livF]) + EB229_01460 [livG] group (EB229_01460 [livG], EB229_02960 [livG], EB229_03380 [livG], EB229_06330 [livG], EB229_13565 [livG], EB229_13725 [livG], EB229_15635 [livG], EB229_15675 [livG], EB229_30210 [livG], EB229_30320 [livG], EB229_30990 [livG]) + livM group (livM, EB229_01450 [livM], EB229_02955 [livM], EB229_03365 [livM], EB229_13580 [livM], EB229_13710 [livM], EB229_15650 [livM], EB229_15690 [livM], EB229_30225 [livM], EB229_30335 [livM], EB229_30995 [livM]) + EB229_01455 [livH] group (EB229_01455 [livH], EB229_01660 [livH], EB229_02950 [livH], EB229_03370 [livH], EB229_06320 [livH], EB229_13575 [livH], EB229_13715 [livH], EB229_15645 [livH], EB229_15685 [livH], EB229_30220 [livH], EB229_30330 [livH], EB229_31000 [livH]) + EB229_01445 [livK] group (EB229_01445 [livK], EB229_02940 [livK], EB229_03385 [livK], EB229_06345 [livK], EB229_13560 [livK], EB229_13705 [livK], EB229_15630 [livK], EB229_15670 [livK], EB229_24545 [livK], EB229_27790 [livK], EB229_30205 [livK], EB229_30290 [livK], EB229_31005 [livK]) (relation type not given).
- Melibiose/Raffinose/Isomaltotriose is linked to the complex of EB229_01115 [msmX] group (ugpC, EB229_01115 [msmX], EB229_01120 [msmX], EB229_07845 [msmX], EB229_08695 [msmX], EB229_08715 [msmX], EB229_08725 [msmX], EB229_09795 [msmX], EB229_15725 [msmX], EB229_18090 [msmX], EB229_29860 [msmX], EB229_29865 [msmX], EB229_29920 [msmX], EB229_30075 [msmX]) + EB229_03510 [msmG]/EB229_13250 [msmG]/EB229_30140 [msmG] + EB229_03520 [msmF]/EB229_13245 [msmF]/EB229_30145 [msmF] + EB229_03525 [msmE]/EB229_13240 [msmE]/EB229_30150 [msmE] (relation type not given).
- Lactose/L-Arabinose is linked to the complex of ugpC + EB229_12450 [lacG] + EB229_12445 [lacF] + EB229_12440 [lacE] (relation type not given).
- Mannitol/D-Sorbitol is linked to the complex of ugpC group + EB229_02820 [smoG] + EB229_02815 [smoF] + EB229_02810 [smoE] (relation type not given).
- D-Methionine is linked to the complex of EB229_03425 [metN] + EB229_03430 [metI] + EB229_03420 [metQ] (relation type not given).
- Urea is linked to the complex of urtE/EB229_30395 [urtE] + urtD/EB229_30390 [urtD] + urtC/EB229_30385 [urtC] + urtB + urtA/EB229_17015 [urtA]/EB229_30400 [urtA] (relation type not given).
- Sucrose/Maltose/alpha,alpha-Trehalose is linked to the complex of EB229_01935 [aglE] + EB229_01115 [msmX] group + EB229_01945 [aglG] + EB229_01940 [aglF] (relation type not given).
- Oligopeptide is linked to the complex of EB229_28295 [oppF] + EB229_28300 [oppC] + EB229_28305 [oppB] + EB229_28310 [oppA] (relation type not given).
- Dipeptide/Heme/5-Aminolevulinate is linked to the complex of EB229_00495 [dppF]/EB229_00570 [dppF] + EB229_00490 [dppD]/EB229_00575 [dppD] + EB229_00485 [dppC]/EB229_00580 [dppC] + EB229_00480 [dppB]/EB229_00585 [dppB] + EB229_00475 [dppA]/EB229_00590 [dppA] (relation type not given).
- alpha,alpha-Trehalose/Maltose is linked to EB229_03500 [malK] (relation type not given).
- Cellobiose is linked to EB229_01115 [msmX] group (relation type not given).
- alpha-1,5-L-Arabinobiose/alpha-1,5-L-Arabinotriose/alpha-1,5-L-Arabinotetraose is linked to EB229_01115 [msmX] group (relation type not given).
- Chitobiose is linked to EB229_01115 [msmX] group (relation type not given).
- Phospholipid is linked to the complex of EB229_21565 [mlaF] + EB229_21560 [mlaE] + EB229_21570 [mlaD] (relation type not given).
- D-Glucose/D-Mannose is linked to the complex of EB229_01115 [msmX] group + EB229_08955 [gtsC]/EB229_09800 [gtsC] + EB229_08950 [gtsB]/EB229_09805 [gtsB] + EB229_08945 [gtsA]/EB229_09810 [gtsA] (relation type not given).
- Adenosine/Inosine/Uridine is linked to the complex of EB229_05690 [bmpA] group (EB229_05690 [bmpA], EB229_09455 [bmpA], EB229_14185 [bmpA], EB229_23020 [bmpA]) + EB229_05710 [nupC] group (EB229_05710 [nupC], EB229_09430 [nupC], EB229_14200 [nupC], EB229_23015 [nupC]) + EB229_05695 [nupA] group (EB229_05695 [nupA], EB229_09440 [nupA], EB229_14190 [nupA], EB229_23005 [nupA]) + EB229_05705 [nupB] group (EB229_05705 [nupB], EB229_09435 [nupB], EB229_14195 [nupB], EB229_23010 [nupB]) (relation type not given).
- L-Arabinose is linked to the complex of EB229_13775 [araG] + EB229_13770 [araH] + EB229_13780 [araF] (relation type not given).
- D-Xylose is linked to the complex of EB229_07355 [xylG] + EB229_07350 [xylH] + xylF (relation type not given).
- AI-2/D-Ribose/D-Xylose is linked to the complex of EB229_02520 [rbsA] group (EB229_02520 [rbsA], EB229_02595 [rbsA], EB229_02640 [rbsA], EB229_05580 [rbsA], EB229_07795 [rbsA], EB229_08635 [rbsA], EB229_08890 [rbsA], EB229_12605 [rbsA], EB229_15810 [rbsA], EB229_17245 [rbsA], EB229_17395 [rbsA], EB229_18210 [rbsA], EB229_20770 [rbsA], EB229_24915 [rbsA], EB229_26455 [rbsA], EB229_27995 [rbsA], EB229_30935 [rbsA], EB229_31020 [rbsA], EB229_31055 [rbsA], EB229_31070 [rbsA], EB229_31115 [rbsA]) + EB229_02510 [rbsC] group (EB229_02510 [rbsC], EB229_02515 [rbsC], EB229_02585 [rbsC], EB229_02635 [rbsC], EB229_05585 [rbsC], EB229_05590 [rbsC], EB229_07800 [rbsC], EB229_08630 [rbsC], EB229_08885 [rbsC], EB229_12600 [rbsC], EB229_15815 [rbsC], EB229_17250 [rbsC], EB229_17385 [rbsC], EB229_17390 [rbsC], EB229_18055 [rbsC], EB229_18065 [rbsC], EB229_18155 [rbsC], EB229_18215 [rbsC], EB229_18220 [rbsC], EB229_20775 [rbsC], EB229_24925 [rbsC], EB229_26450 [rbsC], EB229_28000 [rbsC], EB229_30930 [rbsC], EB229_30940 [rbsC], EB229_31015 [rbsC], EB229_31060 [rbsC], EB229_31075 [rbsC], EB229_31080 [rbsC], EB229_31105 [rbsC], EB229_31110 [rbsC], EB229_34980 [rbsC]) + EB229_02525 [rbsB] group (EB229_02525 [rbsB], EB229_02530 [rbsB], EB229_02590 [rbsB], EB229_02645 [rbsB], EB229_05575 [rbsB], EB229_07805 [rbsB], EB229_08625 [rbsB], EB229_08895 [rbsB], EB229_12610 [rbsB], EB229_12625 [rbsB], EB229_15820 [rbsB], EB229_17255 [rbsB], EB229_17400 [rbsB], EB229_18060 [rbsB], EB229_18165 [rbsB], EB229_18205 [rbsB], EB229_20765 [rbsB], EB229_24920 [rbsB], EB229_26445 [rbsB], EB229_27990 [rbsB], EB229_30925 [rbsB], EB229_31050 [rbsB], EB229_31065 [rbsB], EB229_31120 [rbsB], EB229_34985 [rbsB], EB229_35155 [rbsB]) (relation type not given).
- Biotin is linked to EB229_28525 [bioY]/EB229_28970 [bioY] (relation type not given).
- D-Fructose is linked to the complex of EB229_28360 [frcA] + EB229_28365 [frcC] + EB229_28370 [frcB] (relation type not given).
- D-Rhamnose is linked to the complex of EB229_33935 [rhaT] + EB229_33945 [rhaQ] + EB229_33940 [rhaP] + rhaS (relation type not given).
- Erythritol is linked to the complex of EB229_13295 [eryE]/EB229_19085 [eryE] + EB229_13290 [eryF]/EB229_19080 [eryF] + EB229_13305 [eryG]/EB229_19075 [eryG] (relation type not given).
- Biotin is linked to EB229_28525 [bioY]/EB229_28970 [bioY] (relation type not given).
- sn-Glycerol 3-phosphate is linked to the complex of EB229_08195 [ugpC] + EB229_08190 [ugpE] + EB229_08185 [ugpA] + EB229_08180 [ugpB] (relation type not given).
- myo-Inositol is linked to the complex of EB229_16445 [iatA]/EB229_35000 [iatA]/EB229_02415 [inositol transport system ATP-binding protein] + EB229_16450 [iatP]/EB229_34995 [iatP]/EB229_02410 [inositol transport system permease protein] + EB229_16435 [ibpA]/EB229_35005 [ibpA]/EB229_02405 [inositol transport system substrate-binding protein] (relation type not given).
- Glycerol is linked to the complex of EB229_21930 [glpS] + EB229_21945 [glpQ] + EB229_21940 [glpP] + EB229_21955 [glpV] + EB229_21935 [glpT] (relation type not given).

Genes
- EB229_18235: sulfate ABC transporter substrate-binding protein [K02048]
- EB229_18265: sulfate ABC transporter substrate-binding protein [K23163]
- cysT (EB229_18260): sulfate ABC transporter permease subunit CysT [K02046]
- cysW (EB229_18255): sulfate ABC transporter permease subunit CysW [K02047]
- EB229_18250: sulfate/molybdate ABC transporter ATP-binding protein [K02045; EC 7.3.2.3]
- ntrB (EB229_10580): nitrate ABC transporter, permease protein [K15577]
- EB229_10575: ABC transporter ATP-binding protein [K15578; EC 7.3.2.4]
- tauA (EB229_04345): taurine ABC transporter substrate-binding protein [K15551]
- EB229_04335: ABC transporter permease subunit [K15552]
- EB229_04340: ATP-binding cassette domain-containing protein [K10831; EC 7.6.2.7]
- EB229_26915: ABC transporter substrate-binding protein [K15553]
- EB229_26905: ABC transporter permease [K15554]
- EB229_26910: ABC transporter ATP-binding protein [K15555; EC 7.6.2.14]
- EB229_19050: molybdate ABC transporter substrate-binding protein [K02020]
- EB229_19055: molybdate ABC transporter permease subunit [K02018]
- modC (EB229_19060): molybdenum ABC transporter ATP-binding protein [K02017; EC 7.3.2.5]
- EB229_07685: extracellular solute-binding protein [K02012]
- EB229_08215: iron ABC transporter substrate-binding protein [K02012]
- EB229_07690: iron ABC transporter permease [K02011]
- EB229_08210: iron ABC transporter permease [K02011]
- EB229_07695: ABC transporter ATP-binding protein [K02010; EC 7.2.2.7]
- EB229_08205: ABC transporter ATP-binding protein [K02010; EC 7.2.2.7]
- EB229_06720: thiamine ABC transporter substrate binding subunit [K02064]
- thiP (EB229_06725): thiamine/thiamine pyrophosphate ABC transporter, permease protein [K02063]
- thiQ (EB229_06730): thiamine ABC transporter ATP-binding protein [K02062; EC 7.6.2.15]
- EB229_05640: spermidine/putrescine ABC transporter substrate-binding protein [K11069]
- EB229_07495: polyamine ABC transporter substrate-binding protein [K11069]
- EB229_07505: extracellular solute-binding protein [K11069]
- EB229_10465: extracellular solute-binding protein [K11069]
- EB229_16940: extracellular solute-binding protein [K11069]
- EB229_17980: extracellular solute-binding protein [K11069]
- EB229_23885: spermidine/putrescine ABC transporter substrate-binding protein [K11069]
- EB229_23920: extracellular solute-binding protein [K11069]
- EB229_29445: extracellular solute-binding protein [K11069]
- EB229_05630: ABC transporter permease [K11070]
- EB229_07520: ABC transporter permease [K11070]
- EB229_10460: ABC transporter permease [K11070]
- EB229_16945: ABC transporter permease [K11070]
- EB229_17990: ABC transporter permease [K11070]
- EB229_23895: ABC transporter permease [K11070]
- EB229_29450: ABC transporter permease [K11070]
- EB229_30280: ABC transporter permease [K11070]
- EB229_05635: ABC transporter permease [K11071]
- EB229_07525: ABC transporter permease [K11071]
- EB229_10455: ABC transporter permease [K11071]
- EB229_16950: ABC transporter permease [K11071]
- EB229_17985: ABC transporter permease [K11071]
- EB229_23890: ABC transporter permease [K11071]
- EB229_29455: ABC transporter permease [K11071]
- EB229_30275: ABC transporter permease [K11071]
- EB229_05625: ABC transporter ATP-binding protein [K11072; EC 7.6.2.11]
- EB229_07515: ABC transporter ATP-binding protein [K11072; EC 7.6.2.11]
- EB229_10450: ABC transporter ATP-binding protein [K11072; EC 7.6.2.11]
- EB229_16935: ABC transporter ATP-binding protein [K11072; EC 7.6.2.11]
- EB229_17995: ABC transporter ATP-binding protein [K11072; EC 7.6.2.11]
- EB229_23900: ABC transporter ATP-binding protein [K11072; EC 7.6.2.11]
- EB229_29430: ABC transporter ATP-binding protein [K11072; EC 7.6.2.11]
- EB229_30270: ABC transporter ATP-binding protein [K11072; EC 7.6.2.11]
- EB229_13045: polyamine ABC transporter substrate-binding protein [K11073]
- EB229_13060: putrescine ABC transporter permease PotI [K11074]
- EB229_13055: ABC transporter permease subunit [K11075]
- EB229_13050: ABC transporter ATP-binding protein [K11076; EC 7.6.2.16]
- choX (EB229_11110): choline ABC transporter substrate-binding protein [K02002]
- choX (EB229_26630): choline ABC transporter substrate-binding protein [K02002]
- EB229_29605: ABC transporter [K02002]
- choX (EB229_35030): choline ABC transporter substrate-binding protein [K02002]
- choW (EB229_11115): choline ABC transporter permease subunit [K02001]
- EB229_29615: ABC transporter permease subunit [K02001]
- choV (EB229_11120): choline ABC transporter ATP-binding protein [K02000; EC 7.6.2.9]
- EB229_29610: glycine betaine/L-proline ABC transporter ATP-binding protein [K02000; EC 7.6.2.9]
- EB229_25610: ABC transporter substrate-binding protein [K05845]
- EB229_25595: ABC transporter permease [K05846]
- EB229_25605: ABC transporter permease [K05846]
- EB229_25600: ABC transporter ATP-binding protein [K05847; EC 7.6.2.9]
- EB229_03500: ABC transporter ATP-binding protein [K10111; EC 7.5.2.-]
- EB229_01115: ABC transporter ATP-binding protein [K10112; EC 7.5.2.-]
- EB229_01120: ABC transporter ATP-binding protein [K10112; EC 7.5.2.-]
- ugpC (EB229_02850): sn-glycerol-3-phosphate ABC transporter ATP-binding protein UgpC [K10112; EC 7.5.2.-]
- ugpC (EB229_05795): sn-glycerol-3-phosphate ABC transporter ATP-binding protein UgpC [K10112; EC 7.5.2.-]
- ugpC (EB229_07590): sn-glycerol-3-phosphate ABC transporter ATP-binding protein UgpC [K10112; EC 7.5.2.-]
- EB229_07845: ABC transporter ATP-binding protein [K10112; EC 7.5.2.-]
- EB229_08695: ABC transporter ATP-binding protein [K10112; EC 7.5.2.-]
- EB229_08715: ABC transporter ATP-binding protein [K10112; EC 7.5.2.-]
- EB229_08725: ABC transporter ATP-binding protein [K10112; EC 7.5.2.-]
- ugpC (EB229_08960): sn-glycerol-3-phosphate ABC transporter ATP-binding protein UgpC [K10112; EC 7.5.2.-]
- EB229_09795: ABC transporter ATP-binding protein [K10112; EC 7.5.2.-]
- ugpC (EB229_13260): sn-glycerol-3-phosphate ABC transporter ATP-binding protein UgpC [K10112; EC 7.5.2.-]
- ugpC (EB229_13835): sn-glycerol-3-phosphate ABC transporter ATP-binding protein UgpC [K10112; EC 7.5.2.-]
- EB229_15725: ABC transporter ATP-binding protein [K10112; EC 7.5.2.-]
- EB229_18090: ABC transporter ATP-binding protein [K10112; EC 7.5.2.-]
- ugpC (EB229_21375): sn-glycerol-3-phosphate ABC transporter ATP-binding protein UgpC [K10112; EC 7.5.2.-]
- ugpC (EB229_25280): sn-glycerol-3-phosphate ABC transporter ATP-binding protein UgpC [K10112; EC 7.5.2.-]
- EB229_29860: ABC transporter ATP-binding protein [K10112; EC 7.5.2.-]
- EB229_29865: ABC transporter ATP-binding protein [K10112; EC 7.5.2.-]
- EB229_29920: ABC transporter ATP-binding protein [K10112; EC 7.5.2.-]
- EB229_30075: ABC transporter ATP-binding protein [K10112; EC 7.5.2.-]
- ugpC (EB229_30470): sn-glycerol-3-phosphate ABC transporter ATP-binding protein UgpC [K10112; EC 7.5.2.-]
- ugpC (EB229_30695): sn-glycerol-3-phosphate ABC transporter ATP-binding protein UgpC [K10112; EC 7.5.2.-]
- EB229_03525: carbohydrate ABC transporter substrate-binding protein [K10117]
- EB229_13240: extracellular solute-binding protein [K10117]
- EB229_30150: extracellular solute-binding protein [K10117]
- EB229_03520: sugar ABC transporter permease [K10118]
- EB229_13245: sugar ABC transporter permease [K10118]
- EB229_30145: sugar ABC transporter permease [K10118]
- EB229_03510: carbohydrate ABC transporter permease [K10119]
- EB229_13250: carbohydrate ABC transporter permease [K10119]
- EB229_30140: carbohydrate ABC transporter permease [K10119]
- EB229_12440: carbohydrate ABC transporter substrate-binding protein [K10188]
- EB229_12445: sugar ABC transporter permease [K10189]
- EB229_12450: carbohydrate ABC transporter permease [K10190]
- ugpC (EB229_12455): sn-glycerol-3-phosphate ABC transporter ATP-binding protein UgpC [K10191]
- EB229_02810: sugar ABC transporter substrate-binding protein [K10227]
- EB229_02815: sugar ABC transporter permease [K10228]
- EB229_02820: carbohydrate ABC transporter permease [K10229]
- EB229_01935: carbohydrate ABC transporter substrate-binding protein [K10232]
- EB229_01940: sugar ABC transporter permease [K10233]
- EB229_01945: carbohydrate ABC transporter permease [K10234]
- ugpC (EB229_01955): sn-glycerol-3-phosphate ABC transporter ATP-binding protein UgpC [K10235]
- EB229_34105: sugar ABC transporter substrate-binding protein [K10546]
- EB229_34115: sugar ABC transporter permease [K10547]
- EB229_34110: sugar ABC transporter ATP-binding protein [K10548; EC 7.5.2.-]
- EB229_21570: MCE family protein [K02067]
- EB229_21560: ABC transporter permease [K02066]
- EB229_21565: ABC transporter ATP-binding protein [K02065]
- EB229_05690: BMP family ABC transporter substrate-binding protein [K07335]
- EB229_09455: BMP family ABC transporter substrate-binding protein [K07335]
- EB229_14185: BMP family ABC transporter substrate-binding protein [K07335]
- EB229_23020: BMP family ABC transporter substrate-binding protein [K07335]
- EB229_05705: ABC transporter permease [K23535]
- EB229_09435: ABC transporter permease [K23535]
- EB229_14195: ABC transporter permease [K23535]
- EB229_23010: ABC transporter permease [K23535]
- EB229_05710: ABC transporter permease [K23536]
- EB229_09430: ABC transporter permease [K23536]
- EB229_14200: ABC transporter permease [K23536]
- EB229_23015: ABC transporter permease [K23536]
- EB229_05695: ABC transporter ATP-binding protein [K23537]
- EB229_09440: ABC transporter ATP-binding protein [K23537]
- EB229_14190: ABC transporter ATP-binding protein [K23537]
- EB229_23005: ABC transporter ATP-binding protein [K23537]
- EB229_08945: carbohydrate ABC transporter substrate-binding protein [K17315]
- EB229_09810: carbohydrate ABC transporter substrate-binding protein [K17315]
- EB229_08950: sugar ABC transporter permease [K17316]
- EB229_09805: sugar ABC transporter permease [K17316]
- EB229_08955: carbohydrate ABC transporter permease [K17317]
- EB229_09800: carbohydrate ABC transporter permease [K17317]
- EB229_02525: sugar ABC transporter substrate-binding protein [K10439]
- EB229_02530: sugar ABC transporter substrate-binding protein [K10439]
- EB229_02590: sugar ABC transporter substrate-binding protein [K10439]
- EB229_02645: ABC transporter substrate-binding protein [K10439]
- EB229_05575: ABC transporter substrate-binding protein [K10439]
- EB229_07805: ABC transporter [K10439]
- EB229_08625: sugar ABC transporter substrate-binding protein [K10439]
- EB229_08895: ABC transporter substrate-binding protein [K10439]
- EB229_12610: sugar ABC transporter substrate-binding protein [K10439]
- EB229_12625: sugar ABC transporter substrate-binding protein [K10439]
- EB229_15820: sugar ABC transporter substrate-binding protein [K10439]
- EB229_17255: sugar ABC transporter substrate-binding protein [K10439]
- EB229_17400: sugar ABC transporter substrate-binding protein [K10439]
- EB229_18060: sugar ABC transporter substrate-binding protein [K10439]
- EB229_18165: sugar ABC transporter substrate-binding protein [K10439]
- EB229_18205: ribose ABC transporter substrate-binding protein [K10439]
- EB229_20765: sugar ABC transporter substrate-binding protein [K10439]
- EB229_24920: sugar ABC transporter substrate-binding protein [K10439]
- EB229_26445: ABC transporter substrate-binding protein [K10439]
- EB229_27990: sugar ABC transporter substrate-binding protein [K10439]
- EB229_30925: sugar ABC transporter substrate-binding protein [K10439]
- EB229_31050: sugar ABC transporter substrate-binding protein [K10439]
- EB229_31065: ribose ABC transporter substrate-binding protein [K10439]
- EB229_31120: sugar ABC transporter substrate-binding protein [K10439]
- EB229_34985: sugar ABC transporter substrate-binding protein [K10439]
- EB229_35155: sugar ABC transporter substrate-binding protein [K10439]
- EB229_02510: ABC transporter permease [K10440]
- EB229_02515: ABC transporter permease [K10440]
- EB229_02585: ABC transporter permease [K10440]
- EB229_02635: ABC transporter permease [K10440]
- EB229_05585: ABC transporter permease [K10440]
- EB229_05590: ABC transporter permease [K10440]
- EB229_07800: ribose ABC transporter permease [K10440]
- EB229_08630: ribose ABC transporter [K10440]
- EB229_08885: ABC transporter permease [K10440]
- EB229_12600: ABC transporter permease [K10440]
- EB229_15815: ABC transporter permease [K10440]
- EB229_17250: ABC transporter permease [K10440]
- EB229_17385: ABC transporter permease [K10440]
- EB229_17390: ABC transporter permease [K10440]
- EB229_18055: ABC transporter permease [K10440]
- EB229_18065: ABC transporter permease [K10440]
- EB229_18155: ABC transporter permease [K10440]
- EB229_18215: ABC transporter permease [K10440]
- EB229_18220: ABC transporter permease [K10440]
- EB229_20775: ABC transporter permease [K10440]
- EB229_24925: ABC transporter permease [K10440]
- EB229_26450: ABC transporter permease [K10440]
- EB229_28000: ABC transporter permease [K10440]
- EB229_30930: ABC transporter permease [K10440]
- EB229_30940: ABC transporter permease [K10440]
- EB229_31015: ABC transporter permease [K10440]
- EB229_31060: ABC transporter permease [K10440]
- EB229_31075: ABC transporter permease [K10440]
- EB229_31080: ABC transporter permease [K10440]
- EB229_31105: ABC transporter permease [K10440]
- EB229_31110: ABC transporter permease [K10440]
- EB229_34980: ABC transporter permease [K10440]
- EB229_02520: sugar ABC transporter ATP-binding protein [K10441; EC 7.5.2.7]
- EB229_02595: sugar ABC transporter ATP-binding protein [K10441; EC 7.5.2.7]
- EB229_02640: sugar ABC transporter ATP-binding protein [K10441; EC 7.5.2.7]
- EB229_05580: sugar ABC transporter ATP-binding protein [K10441; EC 7.5.2.7]
- EB229_07795: sugar ABC transporter ATP-binding protein [K10441; EC 7.5.2.7]
- EB229_08635: sugar ABC transporter ATP-binding protein [K10441; EC 7.5.2.7]
- EB229_08890: sugar ABC transporter ATP-binding protein [K10441; EC 7.5.2.7]
- EB229_12605: sugar ABC transporter ATP-binding protein [K10441; EC 7.5.2.7]
- EB229_15810: sugar ABC transporter ATP-binding protein [K10441; EC 7.5.2.7]
- EB229_17245: sugar ABC transporter ATP-binding protein [K10441; EC 7.5.2.7]
- EB229_17395: sugar ABC transporter ATP-binding protein [K10441; EC 7.5.2.7]
- EB229_18210: sugar ABC transporter ATP-binding protein [K10441; EC 7.5.2.7]
- EB229_20770: sugar ABC transporter ATP-binding protein [K10441; EC 7.5.2.7]
- EB229_24915: sugar ABC transporter ATP-binding protein [K10441; EC 7.5.2.7]
- EB229_26455: sugar ABC transporter ATP-binding protein [K10441; EC 7.5.2.7]
- EB229_27995: sugar ABC transporter ATP-binding protein [K10441; EC 7.5.2.7]
- EB229_30935: sugar ABC transporter ATP-binding protein [K10441; EC 7.5.2.7]
- EB229_31020: sugar ABC transporter ATP-binding protein [K10441; EC 7.5.2.7]
- EB229_31055: sugar ABC transporter ATP-binding protein [K10441; EC 7.5.2.7]
- EB229_31070: sugar ABC transporter ATP-binding protein [K10441; EC 7.5.2.7]
- EB229_31115: sugar ABC transporter ATP-binding protein [K10441; EC 7.5.2.7]
- EB229_13780: arabinose ABC transporter substrate-binding protein [K10537]
- EB229_13770: ABC transporter permease [K10538]
- EB229_13775: sugar ABC transporter ATP-binding protein [K10539; EC 7.5.2.12]
- xylF (EB229_07345): D-xylose ABC transporter substrate-binding protein [K10543]
- EB229_07350: sugar ABC transporter permease [K10544]
- EB229_07355: sugar ABC transporter ATP-binding protein [K10545; EC 7.5.2.10]
- EB229_28370: sugar ABC transporter substrate-binding protein [K10552]
- EB229_28365: ABC transporter permease [K10553]
- EB229_28360: sugar ABC transporter ATP-binding protein [K10554]
- rhaS (EB229_33930): rhamnose ABC transporter substrate-binding protein [K10559]
- EB229_33940: ABC transporter permease [K10560]
- EB229_33945: ABC transporter permease [K10561]
- EB229_33935: sugar ABC transporter ATP-binding protein [K10562; EC 7.5.2.-]
- EB229_13305: D-ribose ABC transporter substrate-binding protein [K17202]
- EB229_19075: D-ribose ABC transporter substrate-binding protein [K17202]
- EB229_13290: ABC transporter permease [K17203]
- EB229_19080: ABC transporter permease [K17203]
- EB229_13295: sugar ABC transporter ATP-binding protein [K17204]
- EB229_19085: sugar ABC transporter ATP-binding protein [K17204]
- EB229_16435: sugar ABC transporter substrate-binding protein [K17208]
- EB229_35005: sugar ABC transporter substrate-binding protein [K17208]
- EB229_16450: ABC transporter permease [K17209]
- EB229_34995: ABC transporter permease [K17209]
- EB229_16445: sugar ABC transporter ATP-binding protein [K17210]
- EB229_35000: sugar ABC transporter ATP-binding protein [K17210]
- EB229_02405: sugar ABC transporter substrate-binding protein [K17213]
- EB229_02410: ABC transporter permease [K17214]
- EB229_02415: sugar ABC transporter ATP-binding protein [K17215]
- EB229_21955: carbohydrate ABC transporter substrate-binding protein [K17321]
- EB229_21940: sugar ABC transporter permease [K17322]
- EB229_21945: carbohydrate ABC transporter permease [K17323]
- EB229_21930: ABC transporter ATP-binding protein [K17324]
- EB229_21935: ABC transporter ATP-binding protein [K17325]
- EB229_08180: extracellular solute-binding protein [K05813]
- EB229_08185: ABC transporter permease subunit [K05814]
- EB229_08190: ABC transporter permease subunit [K05815]
- EB229_08195: sn-glycerol-3-phosphate import ATP-binding protein UgpC [K05816; EC 7.6.2.10]
- pstS (EB229_07310): phosphate ABC transporter substrate-binding protein PstS [K02040]
- pstC (EB229_07315): phosphate ABC transporter permease subunit PstC [K02037]
- pstA (EB229_07320): phosphate ABC transporter permease PstA [K02038]
- EB229_07325: phosphate ABC transporter ATP-binding protein [K02036; EC 7.3.2.1]
- phnD (EB229_08820): phosphonate ABC transporter substrate-binding protein [K02044]
- EB229_34390: phosphate/phosphite/phosphonate ABC transporter substrate-binding protein [K02044]
- phnE (EB229_08810): phosphonate ABC transporter, permease protein PhnE [K02042]
- phnE (EB229_08815): phosphonate ABC transporter, permease protein PhnE [K02042]
- phnC (EB229_08825): phosphonate ABC transporter ATP-binding protein [K02041; EC 7.3.2.2]
- EB229_26715: amino acid ABC transporter substrate-binding protein [K09969]
- EB229_26710: amino acid ABC transporter permease [K09970]
- EB229_26705: amino acid ABC transporter permease [K09971]
- EB229_26700: amino acid ABC transporter ATP-binding protein [K09972; EC 7.4.2.1]
- EB229_06750: amino acid ABC transporter substrate-binding protein [K02424]
- EB229_06755: amino acid ABC transporter permease [K10009]
- EB229_06760: amino acid ABC transporter ATP-binding protein [K10010; EC 7.4.2.1]
- EB229_01445: ABC transporter permease [K01999]
- EB229_02940: ABC transporter substrate-binding protein [K01999]
- EB229_03385: ABC transporter substrate-binding protein [K01999]
- EB229_06345: branched-chain amino acid ABC transporter substrate-binding protein [K01999]
- EB229_13560: ABC transporter substrate-binding protein [K01999]
- EB229_13705: ABC transporter substrate-binding protein [K01999]
- EB229_15630: twin-arginine translocation signal domain-containing protein [K01999]
- EB229_15670: ABC transporter substrate-binding protein [K01999]
- EB229_24545: ABC transporter substrate-binding protein [K01999]
- EB229_27790: branched-chain amino acid ABC transporter substrate-binding protein [K01999]
- EB229_30205: ABC transporter substrate-binding protein [K01999]
- EB229_30290: amino acid ABC transporter substrate-binding protein [K01999]
- EB229_31005: ABC transporter substrate-binding protein [K01999]
- EB229_01455: branched-chain amino acid ABC transporter permease [K01997]
- EB229_01660: branched-chain amino acid ABC transporter permease [K01997]
- EB229_02950: branched-chain amino acid ABC transporter permease [K01997]
- EB229_03370: branched-chain amino acid ABC transporter permease [K01997]
- EB229_06320: branched-chain amino acid ABC transporter permease [K01997]
- EB229_13575: branched-chain amino acid ABC transporter permease [K01997]
- EB229_13715: branched-chain amino acid ABC transporter permease [K01997]
- EB229_15645: branched-chain amino acid ABC transporter permease [K01997]
- EB229_15685: branched-chain amino acid ABC transporter permease [K01997]
- EB229_30220: branched-chain amino acid ABC transporter permease [K01997]
- EB229_30330: branched-chain amino acid ABC transporter permease [K01997]
- EB229_31000: branched-chain amino acid ABC transporter permease [K01997]
- EB229_01450: branched-chain amino acid ABC transporter permease [K01998]
- EB229_02955: branched-chain amino acid ABC transporter permease [K01998]
- EB229_03365: branched-chain amino acid ABC transporter permease [K01998]
- livM (EB229_06325): high-affinity branched-chain amino acid ABC transporter permease LivM [K01998]
- EB229_13580: branched-chain amino acid ABC transporter permease [K01998]
- EB229_13710: branched-chain amino acid ABC transporter permease [K01998]
- EB229_15650: branched-chain amino acid ABC transporter permease [K01998]
- EB229_15690: branched-chain amino acid ABC transporter permease [K01998]
- EB229_30225: branched-chain amino acid ABC transporter permease [K01998]
- EB229_30335: branched-chain amino acid ABC transporter permease [K01998]
- EB229_30995: branched-chain amino acid ABC transporter permease [K01998]
- EB229_01460: ABC transporter ATP-binding protein [K01995]
- EB229_02960: ABC transporter ATP-binding protein [K01995]
- EB229_03380: ABC transporter ATP-binding protein [K01995]
- EB229_06330: ATP-binding cassette domain-containing protein [K01995]
- EB229_13565: ABC transporter ATP-binding protein [K01995]
- EB229_13725: ABC transporter ATP-binding protein [K01995]
- EB229_15635: ABC transporter ATP-binding protein [K01995]
- EB229_15675: ABC transporter ATP-binding protein [K01995]
- EB229_30210: ABC transporter ATP-binding protein [K01995]
- EB229_30320: ABC transporter ATP-binding protein [K01995]
- EB229_30990: ABC transporter ATP-binding protein [K01995]
- EB229_01440: ABC transporter ATP-binding protein [K01996]
- EB229_02965: ABC transporter ATP-binding protein [K01996]
- EB229_03375: ABC transporter ATP-binding protein [K01996]
- EB229_06335: ABC transporter ATP-binding protein [K01996]
- EB229_13570: ABC transporter ATP-binding protein [K01996]
- EB229_13720: ABC transporter ATP-binding protein [K01996]
- EB229_15640: ABC transporter ATP-binding protein [K01996]
- EB229_15680: ABC transporter ATP-binding protein [K01996]
- EB229_30215: ABC transporter ATP-binding protein [K01996]
- EB229_30325: ABC transporter ATP-binding protein [K01996]
- EB229_30985: ABC transporter ATP-binding protein [K01996]
- EB229_03420: MetQ/NlpA family lipoprotein [K02073]
- EB229_03430: ABC transporter permease [K02072]
- EB229_03425: methionine ABC transporter ATP-binding protein [K02071]
- EB229_17015: ABC transporter substrate-binding protein [K11959]
- urtA (EB229_21720): urea ABC transporter substrate-binding protein [K11959]
- EB229_30400: ABC transporter substrate-binding protein [K11959]
- urtB (EB229_21725): urea ABC transporter permease subunit UrtB [K11960]
- urtB (EB229_30380): urea ABC transporter permease subunit UrtB [K11960]
- urtC (EB229_21730): urea ABC transporter permease subunit UrtC [K11961]
- EB229_30385: branched-chain amino acid ABC transporter permease [K11961]
- urtD (EB229_21735): urea ABC transporter ATP-binding protein UrtD [K11962]
- EB229_30390: ATP-binding cassette domain-containing protein [K11962]
- urtE (EB229_21740): urea ABC transporter ATP-binding subunit UrtE [K11963]
- EB229_30395: ABC transporter ATP-binding protein [K11963]
- EB229_28310: peptide ABC transporter substrate-binding protein [K15580]
- EB229_28305: ABC transporter permease subunit [K15581]
- EB229_28300: ABC transporter permease subunit [K15582]
- EB229_28295: ABC transporter ATP-binding protein [K10823, K15583]
- EB229_00475: peptide ABC transporter substrate-binding protein [K12368]
- EB229_00590: ABC transporter substrate-binding protein [K12368]
- EB229_00480: ABC transporter permease [K12369]
- EB229_00585: ABC transporter permease subunit [K12369]
- EB229_00485: ABC transporter permease [K12370]
- EB229_00580: ABC transporter permease subunit [K12370]
- EB229_00490: ABC transporter ATP-binding protein [K12371]
- EB229_00575: ABC transporter ATP-binding protein [K12371]
- EB229_00495: ABC transporter ATP-binding protein [K12372]
- EB229_00570: dipeptide ABC transporter ATP-binding protein [K12372]
- EB229_00330: ABC transporter substrate-binding protein [K13893]
- EB229_00335: ABC transporter substrate-binding protein [K13893]
- yejB (EB229_00340): microcin C ABC transporter permease YejB [K13894]
- EB229_00345: ABC transporter permease [K13895]
- EB229_00350: ABC transporter ATP-binding protein [K13896]
- EB229_28525: biotin transporter BioY [K03523]
- EB229_28970: biotin transporter BioY [K03523]
- EB229_28440: ABC transporter permease [K09690]
- EB229_28445: ABC transporter ATP-binding protein [K09691; EC 7.5.2.14]
- EB229_31815: nodulation protein NodJ [K09694]
- nodI (EB229_31820): nodulation factor ABC transporter ATP-binding protein NodI [K09695]
- EB229_19555: lipoprotein-releasing ABC transporter permease subunit [K09808]
- EB229_19560: ABC transporter ATP-binding protein [K09810; EC 7.6.2.-]
- ccmD (EB229_05100): heme exporter protein CcmD [K02196]
- EB229_25975: heme ABC transporter permease [K02195]
- ccmB (EB229_05095): heme exporter protein CcmB [K02194]
- ccmA (EB229_05090): heme ABC exporter ATP-binding protein CcmA [K02193; EC 7.6.2.5]
- lptF (EB229_27210): LPS export ABC transporter permease LptF [K07091]
- lptG (EB229_27215): LPS export ABC transporter permease LptG [K11720]
- lptB (EB229_09220): LPS export ABC transporter ATP-binding protein [K06861; EC 7.5.2.5]
- EB229_08105: ABC transporter permease [K09811]
- ftsE (EB229_08110): cell division ATP-binding protein FtsE [K09812]
- EB229_00835: ABC transporter ATP-binding protein [K11085; EC 7.5.2.6]
- EB229_03840: ABC transporter ATP-binding protein [K11085; EC 7.5.2.6]
- EB229_17175: ABC transporter ATP-binding protein [K11085; EC 7.5.2.6]
- EB229_30600: ABC transporter ATP-binding protein [K18889]
- EB229_30605: ABC transporter ATP-binding protein [K18890]
- EB229_22675: peptidase domain-containing ABC transporter [K11004]
- EB229_27425: ABC transporter ATP-binding protein/permease [K24821]
- EB229_11235: ABC transporter ATP-binding protein [K18893]
- EB229_11240: ABC transporter ATP-binding protein [K18893]
- EB229_12780: type I secretion system permease/ATPase [K12541]
- EB229_11745: type I secretion system permease/ATPase [K12536]
- EB229_14070: type I secretion system permease/ATPase [K12536]
- EB229_33705: type I secretion system permease/ATPase [K12536]
- EB229_31865: peptidase domain-containing ABC transporter [K20344]
- EB229_03560: ABC transporter ATP-binding protein/permease [K02471]
- EB229_08020: ABC transporter ATP-binding protein/permease [K02471]
